Organism: Marinobacter subterrani. Proteins placed by automatic annotation (unreviewed entries).

Member: thymidylate synthase (EC 2.1.1.45). Genes: thyA (Msub_20920, A0A0J7LXT6)
  dUMP + (6R)-5,10-methylene-5,6,7,8-tetrahydrofolate = 7,8-dihydrofolate + dTMP [RHEA:12104]

Pathway: dTTP biosynthesis (pyrimidine metabolism) in Marinobacter subterrani.
